Pyrimidine metabolism - Thermodesulfovibrio autotrophicus
KEGG pathway taut00240
Organism: Thermodesulfovibrio autotrophicus (Prokaryotes > Bacteria > Nitrospirota > Thermodesulfovibrio)
The steps and any description are KEGG's general ones. This genome's genes are matched to them by orthology.
Class: Metabolism > Nucleotide metabolism

Pyrimidine ribonucleotide biosynthesis, UMP => UDP/UTP,CDP/CTP (module M00052, complete in this genome):
Step 1: UMP <=> UDP. ATP + UMP <=> ADP + UDP (R00158, EC 2.7.4.22). Catalysed by uridylate kinase: pyrH (V4D30_04985).
Step 2: UDP <=> UTP. ATP + UDP <=> ADP + UTP (R00156, EC 2.7.4.6). Catalysed by nucleoside-diphosphate kinase: ndk (V4D30_05740).
Step 3: UTP => CTP. ATP + UTP + Ammonia <=> ADP + Orthophosphate + CTP (R00571, EC 6.3.4.2). Catalysed by CTP synthase: V4D30_08065. Alternatively: ATP + UTP + L-Glutamine + H2O <=> ADP + Orthophosphate + CTP + L-Glutamate (R00573, EC 6.3.4.2). Catalysed by CTP synthase: V4D30_08065.
Step 4: CTP <=> CDP. ATP + CDP <=> ADP + CTP (R00570, EC 2.7.4.6). Catalysed by nucleoside-diphosphate kinase: ndk.

De novo pyrimidine biosynthesis, glutamine (+ PRPP) => UMP (module M00051, partly present):
Step 1: L-Glutamine => Carbamoyl phosphate. 2 ATP + L-Glutamine + HCO3- + H2O <=> 2 ADP + Orthophosphate + L-Glutamate + Carbamoyl phosphate (R00575, EC 6.3.5.5). Catalysed by carbamoyl-phosphate synthase large subunit: carB (V4D30_03775); carbamoyl-phosphate synthase small subunit: carA (V4D30_03765).
Step 2: Carbamoyl phosphate => N-Carbamoyl-L-aspartate. Carbamoyl phosphate + L-Aspartate <=> Orthophosphate + N-Carbamoyl-L-aspartate (R01397, EC 2.1.3.2). Catalysed by aspartate carbamoyltransferase catalytic subunit: V4D30_03755.
Step 3: N-Carbamoyl-L-aspartate <=> (S)-Dihydroorotate. (S)-Dihydroorotate + H2O <=> N-Carbamoyl-L-aspartate (R01993, EC 3.5.2.3). Catalysed by dihydroorotase: V4D30_03760.
Step 4: (S)-Dihydroorotate <=> Orotate. (S)-Dihydroorotate + NAD+ <=> Orotate + H+ + NADH (R01869, EC 1.3.1.14). Catalysed by dihydroorotate dehydrogenase electron transfer subunit: V4D30_09865; dihydroorotate dehydrogenase (NAD+) catalytic subunit: V4D30_09860.
Step 5: Orotate + 5-Phospho-alpha-D-ribose 1-diphosphate <=> Orotidine 5'-phosphate. Orotidine 5'-phosphate + Diphosphate <=> Orotate + 5-Phospho-alpha-D-ribose 1-diphosphate (R01870, EC 2.4.2.10). Catalysed by orotate phosphoribosyltransferase: pyrE (V4D30_07360).
Step 6: Orotidine 5'-phosphate => UMP. Orotidine 5'-phosphate <=> UMP + CO2 (R00965, EC 4.1.1.23). Catalysed by orotidine-5'-phosphate decarboxylase: pyrF (V4D30_07390).

Pyrimidine deoxyribonucleotide biosynthesis, UDP => dTTP (module M00938, partly present):
Step 1: UDP => dUDP. dUDP + Thioredoxin disulfide + H2O <=> Thioredoxin + UDP (R02018, EC 1.17.4.1). Catalysed by ribonucleoside-diphosphate reductase alpha chain: V4D30_05360, V4D30_07935.
Step 2: dUDP <=> dUTP. ATP + dUDP <=> ADP + dUTP (R02331, EC 2.7.4.6). Catalysed by nucleoside-diphosphate kinase: ndk.
Step 3: dUTP => dUMP. Reaction R02100. No gene is listed for this step.
Step 4: dUMP => dTMP. 5,10-Methylenetetrahydrofolate + dUMP + NADPH + H+ <=> Tetrahydrofolate + dTMP + NADP+ (R06613, EC 2.1.1.148). Catalysed by thymidylate synthase (FAD): thyX (V4D30_01815).
Step 5: dTMP => dTDP. ATP + dTMP <=> ADP + dTDP (R02094, EC 2.7.4.9). Catalysed by dTMP kinase: tmk (V4D30_06380).
Step 6: dTDP <=> dTTP. ATP + dTDP <=> ADP + dTTP (R02093, EC 2.7.4.6). Catalysed by nucleoside-diphosphate kinase: ndk.

Deoxyribonucleotide biosynthesis, ADP/GDP/CDP/UDP => dATP/dGTP/dCTP/dUTP (module M00053, partly present):
Step 1: ADP => dADP. dADP + Thioredoxin disulfide + H2O <=> Thioredoxin + ADP (R02017, EC 1.17.4.1). Catalysed by ribonucleoside-diphosphate reductase alpha chain: V4D30_05360, V4D30_07935.
Step 2: dADP => dATP. ATP + dADP <=> ADP + dATP (R01137, EC 2.7.4.6). Catalysed by nucleoside-diphosphate kinase: ndk.
Step 3: New starting compound: GDP => dGDP. dGDP + Thioredoxin disulfide + H2O <=> GDP + Thioredoxin (R02019, EC 1.17.4.1). Catalysed by ribonucleoside-diphosphate reductase alpha chain: V4D30_05360, V4D30_07935.
Step 4: dGDP => dGTP. ATP + dGDP <=> ADP + dGTP (R01857, EC 2.7.4.6). Catalysed by nucleoside-diphosphate kinase: ndk.
Step 5: New starting compound: CDP => dCDP. dCDP + Thioredoxin disulfide + H2O <=> Thioredoxin + CDP (R02024, EC 1.17.4.1). Catalysed by ribonucleoside-diphosphate reductase alpha chain: V4D30_05360, V4D30_07935.
Step 6: dCDP <=> dCTP. ATP + dCDP <=> ADP + dCTP (R02326, EC 2.7.4.6). Catalysed by nucleoside-diphosphate kinase: ndk.
Step 7: New starting compound: UDP => dUDP. Reaction R02018 (V4D30_05360, V4D30_07935), as in step 1 of module M00938.
Step 8: dUDP <=> dUTP. Reaction R02331 (ndk), as in step 2 of module M00938.

Further reactions:
  UMP => Uridine. UMP + H2O <=> Uridine + Orthophosphate (R00963, EC 3.1.3.5). Catalysed by 5'/3'-nucleotidase: surE (V4D30_06515).
  dUMP => dUDP. ATP + dUMP <=> ADP + dUDP (R02098, EC 2.7.4.9). Catalysed by dTMP kinase: tmk.
  dUMP => Deoxyuridine. dUMP + H2O <=> Deoxyuridine + Orthophosphate (R02102, EC 3.1.3.5). Catalysed by 5'/3'-nucleotidase: surE.
  dTMP => Thymidine. dTMP + H2O <=> Thymidine + Orthophosphate (R01569, EC 3.1.3.5). Catalysed by 5'/3'-nucleotidase: surE.
  dTTP => dTMP. dTTP + H2O <=> dTMP + Diphosphate (R11323, EC 3.6.1.9). Catalysed by nucleoside triphosphate diphosphatase: mazG (V4D30_06270).
  UTP => UMP. UTP + H2O <=> UMP + Diphosphate (R00662, EC 3.6.1.9). Catalysed by nucleoside triphosphate diphosphatase: mazG.
  UTP => dUTP. UTP + Formate <=> dUTP + CO2 + H2O (R11635, EC 1.1.98.6). Catalysed by ribonucleoside-triphosphate reductase (formate): V4D30_00795, V4D30_05395.
  CTP => CMP. CTP + H2O <=> CMP + Diphosphate (R00515, EC 3.6.1.9). Catalysed by nucleoside triphosphate diphosphatase: mazG.
  CMP => Cytidine. CMP + H2O <=> Cytidine + Orthophosphate (R00511, EC 3.1.3.5). Catalysed by 5'/3'-nucleotidase: surE.
  CMP <=> CDP. ATP + CMP <=> ADP + CDP (R00512, EC 2.7.4.25). Catalysed by CMP/dCMP kinase: cmk (V4D30_09235).
  dCMP => Deoxycytidine. dCMP + H2O <=> Deoxycytidine + Orthophosphate (R01664, EC 3.1.3.5). Catalysed by 5'/3'-nucleotidase: surE.
  dCMP <=> dCDP. ATP + dCMP <=> ADP + dCDP (R01665, EC 2.7.4.25). Catalysed by CMP/dCMP kinase: cmk.
  2'-Deoxy-5-hydroxymethylcytidine-5'-diphosphate => 2'-Deoxy-5-hydroxymethylcytidine-5'-triphosphate. 2'-Deoxy-5-hydroxymethylcytidine-5'-diphosphate + ATP <=> 2'-Deoxy-5-hydroxymethylcytidine-5'-triphosphate + ADP (R00139, EC 2.7.4.6). Catalysed by nucleoside-diphosphate kinase: ndk.
  CTP => dCTP. CTP + Formate <=> dCTP + CO2 + H2O (R11636, EC 1.1.98.6). Catalysed by ribonucleoside-triphosphate reductase (formate): V4D30_00795, V4D30_05395.
  2',3'-Cyclic UMP => 3'-UMP. 2',3'-Cyclic UMP + H2O <=> 3'-UMP (R03538, EC 3.1.4.16). Catalysed by 2',3'-cyclic-nucleotide 2'-phosphodiesterase: V4D30_00080.
  3'-UMP => Uridine. 3'-UMP + H2O <=> Uridine + Orthophosphate (R01877, EC 3.1.3.6). Catalysed by 5'/3'-nucleotidase: surE.
  2',3'-Cyclic CMP => 3'-CMP. 2',3'-Cyclic CMP + H2O <=> 3'-CMP (R03929, EC 3.1.4.16). Catalysed by 2',3'-cyclic-nucleotide 2'-phosphodiesterase: V4D30_00080.
  3'-CMP => Cytidine. 3'-CMP + H2O <=> Cytidine + Orthophosphate (R02370, EC 3.1.3.6). Catalysed by 5'/3'-nucleotidase: surE.

Modules complete in this genome:
  Pyrimidine ribonucleotide biosynthesis, UMP => UDP/UTP,CDP/CTP (M00052)
